BC005537
Organism: Mus musculus (translated from human by orthology)
Identifier: Q99LU8
Protein name: Uncharacterized protein C6orf62 homolog

Regulation collected from pathway and interaction resources:
Ar (Androgen receptor) regulates transcription of BC005537 [HTRIdb; PMID 20610535]
Foxp3 (Forkhead box protein P3) regulates transcription of BC005537 [HTRIdb; PMID 20554955]